Organism: Elaeis guineensis
Source: MapMan bin assignment (PLAZA 5.0)

Genes assigned to this bin (4):
p5.00_sc00001_p0217, p5.00_sc00135_p0068, p5.00_sc00003_p0265, p5.00_sc00015_p0012

MapMan bin: Cytoskeleton organisation > microfilament network > actin polymerisation > SCAR/WAVE ARP2/3-activating complex > component SCAR
Identifier: 20.2.2.2.4
Parent bin: Cytoskeleton organisation > microfilament network > actin polymerisation > SCAR/WAVE ARP2/3-activating complex
